RNA processing > messenger ribonucleoparticle (mRNP) export > TREX-2 mRNP trafficking complex > component DSS1/Sem1
Coffea canephora, MapMan bin assignment (PLAZA 5.0)

Identifier: 16.10.2.4
Parent bin: RNA processing > messenger ribonucleoparticle (mRNP) export > TREX-2 mRNP trafficking complex

Genes assigned to this bin (1):
- Cc04_g12860
